AGORA2 Desulfovibrio piger ATCC 29098: Glutamate metabolism
Organism: Desulfovibrio piger ATCC 29098
6 reactions and 8 genes.

reaction | equation | compartment | EC | gene rule | PMID
GLUR: glutamate racemase | D-Glutamate ⇌ L-glutamate | cytosol | 5.1.1.3 | 411464.8.1456.peg | -
GLNS: Glutamine Synthetase | ATP + L-glutamate + Ammonium → ADP + L-glutamine + proton + hydrogenphosphate | cytosol | 6.3.1.2 | 411464.8.497_19.peg or 411464.8.630_19.peg | -
GLUOX: L-Glutamate:NADP+ oxidoreductase (transaminating) | 2 L-glutamate + Nicotinamide adenine dinucleotide phosphate ⇌ 2-Oxoglutarate + L-glutamine + proton + Nicotinamide adenine dinucleotide phosphate - reduced | cytosol | 1.4.1.13 | 411464.8.peg.1817 and 411464.8.peg.496 | -
GLUDy: glutamate dehydrogenase (NADP) | L-glutamate + Water + Nicotinamide adenine dinucleotide phosphate ⇌ 2-Oxoglutarate + proton + Nicotinamide adenine dinucleotide phosphate - reduced + Ammonium | cytosol | 1.4.1.4 | 411464.8.831_8.peg | -
GLUSx: glutamate synthase (NADH2) | 2-Oxoglutarate + L-glutamine + proton + Nicotinamide adenine dinucleotide - reduced → 2 L-glutamate + Nicotinamide adenine dinucleotide | cytosol | 1.4.1.13 | 411464.8.1817_2.peg or 411464.8.496_1.peg | -
GLUSy: glutamate synthase (NADPH) | 2-Oxoglutarate + L-glutamine + proton + Nicotinamide adenine dinucleotide phosphate - reduced → 2 L-glutamate + Nicotinamide adenine dinucleotide phosphate | cytosol | 1.4.1.13 | 411464.8.peg.1817 and 411464.8.peg.496 | -

Genes: 411464.8.497_19.peg, 411464.8.630_19.peg, 411464.8.831_8.peg, 411464.8.peg.1817, 411464.8.peg.496, 411464.8.1456.peg, 411464.8.1817_2.peg, 411464.8.496_1.peg